Carbohydrate-active enzymes of one genome, by CAZy family (locus or protein name [GenBank protein]).
Glycoside Hydrolases (GH) in 47 proteins; GlycosylTransferases (GT) in 23 proteins; Carbohydrate Esterases (CE) in 2 proteins; Carbohydrate-Binding Modules (CBM) in 7 proteins

GH1 (2): EH245_08875 [AZI17256.1]; EH245_02420 [AZI16185.1]
GH2 (2): EH245_08295 [AZI17151.1]; EH245_00055 [AZI17497.1]
GH3 (2): EH245_07685 [AZI17052.1]; EH245_07850 [AZI17079.1]
GH5 (2): EH245_06135 [AZI16789.1]; EH245_07725 [AZI17058.1]
GH13 (7): EH245_00555 [AZI15895.1]; EH245_02775 [AZI17554.1]; EH245_00520 [AZI15889.1]; EH245_00480 [AZI15881.1]; EH245_10110 [AZI17452.1]; EH245_01350 [AZI16018.1]; EH245_04745 [AZI16563.1]
GH20 (1): EH245_08325 [AZI17155.1]
GH25 (1): EH245_09840 [AZI17411.1]
GH25+CBM50 (1): EH245_03240 [AZI16322.1]
GH30 (1): EH245_02615 [AZI16218.1]
GH31 (1): EH245_06130 [AZI16788.1]
GH32 (1): EH245_07140 [AZI17623.1]
GH33 (1): EH245_00815 [AZI15936.1]
GH36 (2): EH245_10140 [AZI17458.1]; EH245_01290 [AZI16008.1]
GH38 (3): EH245_06165 [AZI16795.1]; EH245_06160 [AZI16794.1]; EH245_06155 [AZI16793.1]
GH42 (2): EH245_02070 [AZI16129.1]; EH245_02530 [AZI16203.1]
GH59 (1): EH245_02640 [AZI16223.1]
GH77 (2): EH245_08850 (MalQ) [AZI17252.1]; EH245_00550 (MalQ) [AZI15894.1]
GH78 (2): EH245_07805 [AZI17071.1]; EH245_02605 [AZI16216.1]
GH85+CBM32 (1): EH245_06125 [AZI16787.1]
GH95 (1): EH245_06890 [AZI16918.1]
GH112 (1): EH245_08495 (GnpA) [AZI17186.1]
GH125 (1): EH245_06110 [AZI16784.1]
GH129 (1): EH245_05135 [AZI16634.1]
GH154 (1): EH245_02610 [AZI16217.1]
GH176 (1): EH245_09550 [AZI17368.1]
GH184 (1): EH245_04810 [AZI16574.1]
GHnc (1): EH245_02205 [AZI16148.1]
GT2 (9): EH245_01065 [AZI15974.1]; EH245_00370 [AZI15866.1]; EH245_10250 [AZI17665.1]; EH245_09835 [AZI17410.1]; EH245_02155 [AZI16141.1]; EH245_08180 [AZI17134.1]; EH245_07155 [AZI16962.1]; EH245_08190 [AZI17136.1]; EH245_09785 [AZI17401.1]
GT2+GT2+GT2 (1): EH245_09800 [AZI17404.1]
GT4 (5): EH245_02130 [AZI16137.1]; EH245_05145 (GlgA) [AZI16636.1]; EH245_02965 [AZI16278.1]; EH245_02135 [AZI17542.1]; EH245_00145 [AZI15830.1]
GT28 (1): EH245_06735 [AZI16890.1]
GT35 (1): EH245_00245 (GlgP) [AZI15844.1]
GT51 (2): EH245_00845 [AZI15942.1]; EH245_02265 [AZI16158.1]
GT119 (2): EH245_06740 (FtsW) [AZI16891.1]; EH245_00295 [AZI15854.1]
GT122 (1): EH245_02190 [AZI16145.1]
GTnc (1): EH245_04070 [AZI16453.1]
CE9 (2): EH245_06685 [AZI16881.1]; EH245_04645 [AZI16548.1]
CBM48+GH13 (4): EH245_04195 (GlgX) [AZI16475.1]; EH245_08835 (GlgX) [AZI17249.1]; EH245_00575 (PulA) [AZI15898.1]; EH245_04105 (GlgB) [AZI16459.1]
CBM50 (1): EH245_06800 [AZI16903.1]

This is Bifidobacterium breve lw01.